Nucleotide metabolism > pyrimidines > catabolism > pseudouridine catabolic pathway
Zea mays, MapMan bin assignment (MapMan store resource 537)

Identifier: 6.2.4.7
Parent bin: Nucleotide metabolism > pyrimidines > catabolism
Child terms with annotated genes: Nucleotide metabolism > pyrimidines > catabolism > pseudouridine catabolic pathway > pseudouridine kinase (PUKI) (1); Nucleotide metabolism > pyrimidines > catabolism > pseudouridine catabolic pathway > pseudouridine monophosphate glycosylase (PUMY) (1)

Nucleotide metabolism > pyrimidines > catabolism > pseudouridine catabolic pathway > pseudouridine kinase (PUKI) (1):
LOC103635517

Nucleotide metabolism > pyrimidines > catabolism > pseudouridine catabolic pathway > pseudouridine monophosphate glycosylase (PUMY) (1):
- LOC100282483 (pseudouridine-5'-phosphate glycosidase)
